EMBL GEMs Williamsia muralis NBRC 105860: Pentose phosphate pathway
Organism: Williamsia muralis NBRC 105860
9 reactions and 10 genes.
The model file names no subsystems; reactions are grouped by the subsystem or pathway that their identifiers have in BiGG, VMH, KEGG or MetaCyc, so a group may be only a fragment of its pathway.

1. Beta-D-Glucose-6-phosphate NADP+ 1-oxoreductase, EC 1.1.1.49
   NADP+ + Beta D glucose 6 phosphate => 6-phospho-D-glucono-1,5-lactone + H+ + NADPH  (cytosol)
   Genes: WP_023954515.1

2. Glucose 6-phosphate dehydrogenase, EC 1.1.1.49
   D-Glucose 6-phosphate + NADP+ <=> 6-phospho-D-glucono-1,5-lactone + H+ + NADPH  (cytosol)
   Genes: WP_023954515.1 or WP_062798031.1

3. 6-phosphogluconolactonase, EC 3.1.1.31
   6-phospho-D-glucono-1,5-lactone + H2O => 6-Phospho-D-gluconate + H+  (cytosol)
   Genes: WP_062798026.1

4. Phosphogluconate dehydrogenase, EC 1.1.1.44
   6-Phospho-D-gluconate + NADP+ => CO2 + NADPH + D-Ribulose 5-phosphate  (cytosol)
   Genes: WP_062796072.1 or WP_062798391.1

5. Ribulose 5-phosphate 3-epimerase, EC 5.1.3.1
   D-Ribulose 5-phosphate <=> D-Xylulose 5-phosphate  (cytosol)
   Genes: WP_038253628.1

6. Transketolase, EC 2.2.1.1
   Alpha-D-Ribose 5-phosphate + D-Xylulose 5-phosphate <=> Glyceraldehyde 3-phosphate + Sedoheptulose 7-phosphate  (cytosol)
   Genes: WP_062798035.1

7. Transaldolase, EC 2.2.1.2
   Glyceraldehyde 3-phosphate + Sedoheptulose 7-phosphate <=> D-Erythrose 4-phosphate + D-Fructose 6-phosphate  (cytosol)
   Genes: WP_062798033.1

8. Transketolase, EC 2.2.1.1
   D-Erythrose 4-phosphate + D-Xylulose 5-phosphate <=> D-Fructose 6-phosphate + Glyceraldehyde 3-phosphate  (cytosol)
   Genes: WP_062798035.1

9. Ribose-5-phosphate isomerase, EC 5.3.1.6
   Alpha-D-Ribose 5-phosphate <=> D-Ribulose 5-phosphate  (cytosol)
   Genes: WP_023961388.1 or WP_062798496.1